Methylglyoxal Degradation IV (SMP0646572)

Organism: Escherichia coli (strain SMS-3-5 / SECEC)
Category: Metabolite Pathway / Metabolic
Propagated by homology from SMP0002090

Summary:
Methylglyoxal, also known as pyruvaldehyde, is a cytotoxic compound derived from pyruvic acid. In E. coli, there are at least eight pathways that are responsible for the detoxification of methylglyoxal. The first reaction in this pathway is the reduction of pyruvaldehyde to (S)-lactaldehyde, along with the cofactor NADH, catalyzed by 2,5-diketo-D-gluconic acid reductase subunits A and B. Following this, (S)-lactaldehyde is dehydrogenated into L-lactic acid by the lactaldehyde dehydrogenase enzyme, also using NAD as a cofactor. Finally, L-lactic acid is converted to pyruvic acid by L-lactate dehydrogenase in a reaction involving the reduction of an electron acceptor. Pyruvic acid is then used in glycolysis and pyruvate dehydrogenase pathways.

Proteins:
Reductase; Inosine-5'-monophosphate dehydrogenase; Pyruvate dehydrogenase

Genes in the diagram:
EcSMS35_0330, dkgA, gabD, guaB

Compounds and other labels in the diagram:
(S)-lactaldehyde; Hydrogen Ion; L-Lactic acid; L-Threonine; NAD; NADH; NADP; NADPH; oxidized electron acceptor; Pyruvaldehyde; Pyruvic acid; Reduced acceptor; Water